MapMan bin: Vesicle trafficking > post-Golgi trafficking > clathrin coated vesicle (CCV) machinery > AP-2 cargo adaptor complex > large subunit beta (AP1/2B)
Species: Vanilla planifolia
Database: MapMan bin assignment (PLAZA 5.0)
Identifier: 22.3.1.3.2
Parent bin: Vesicle trafficking > post-Golgi trafficking > clathrin coated vesicle (CCV) machinery > AP-2 cargo adaptor complex

Genes assigned to this bin (1):
- HPP92_008911
